L-proline biosynthesis in Fistulina hepatica ATCC 64428

Class: Amino-acid biosynthesis. Proteins placed by automatic annotation (unreviewed entries).

Sub-pathway: L-glutamate 5-semialdehyde from L-glutamate
Step 2 of 2: glutamate-5-semialdehyde dehydrogenase (EC 1.2.1.41). Genes: FISHEDRAFT_48632 (A0A0D7A5Q3)
  L-glutamate 5-semialdehyde + phosphate + NADP(+) = L-glutamyl 5-phosphate + NADPH + H(+) [RHEA:19541]

Sub-pathway: L-glutamate 5-semialdehyde from L-ornithine
Step 1 of 1: ornithine aminotransferase (EC 2.6.1.13). Genes: FISHEDRAFT_65693 (A0A0D7AFB8)
  a 2-oxocarboxylate + L-ornithine = L-glutamate 5-semialdehyde + an L-alpha-amino acid [RHEA:13877]

Sub-pathway: L-proline from L-glutamate 5-semialdehyde
Step 1 of 1: pyrroline-5-carboxylate reductase (EC 1.5.1.2). Genes: FISHEDRAFT_66140 (A0A0D7ABL2)
  L-proline + NADP(+) = (S)-1-pyrroline-5-carboxylate + NADPH + 2 H(+) [RHEA:14109]
